MapMan bin: Redox homeostasis > glutathione-based redox regulation > glutathione S-transferase activities > class lambda glutathione S-transferase
Species: Ananas comosus
Database: MapMan bin assignment (PLAZA 5.0)
Identifier: 10.3.3.5
Parent bin: Redox homeostasis > glutathione-based redox regulation > glutathione S-transferase activities

Genes assigned to this bin (1):
- Aco001511
